Organism: Elizabethkingia bruuniana. Proteins placed by automatic annotation (unreviewed entries).

Sub-pathway: CTP from cytidine
Step 1 of 3: uridine/cytidine kinase (EC 2.7.1.48). Genes: udk (I6H88_17710, A0A7T7UY88)
  uridine + ATP = UMP + ADP + H(+) [RHEA:16825]
  cytidine + ATP = CMP + ADP + H(+) [RHEA:24674]

Pathway: CTP biosynthesis via salvage pathway (pyrimidine metabolism) in Elizabethkingia bruuniana.
